Malonyl-CoA biosynthesis in Neoundibacterium piscinae

Class: Lipid metabolism. Proteins placed by automatic annotation (unreviewed entries).

Sub-pathway: malonyl-CoA from acetyl-CoA
Step 1 of 1: acetyl-CoA carboxytransferase (EC 2.1.3.15). Genes: accD (EJG51_001365, A0A6M4A092), accA (EJG51_004700, A0A6M4A3A2)
  N(6)-carboxybiotinyl-L-lysyl-[protein] + acetyl-CoA = N(6)-biotinyl-L-lysyl-[protein] + malonyl-CoA [RHEA:54728]
